Thymidylate biosynthesis in Pseudooceanicola algae Lw-13e

Genome GCF_003590145.2 (Alphaproteobacteria); 4 of 7 orthologous groups present.

- Dcd, dCTP deaminase (COG0717; EC 3.5.4.13): PSAL_RS03425 (WP_119839892.1, 358 aa)
- Dut, dUTP pyrophosphatase (dUTPase) (COG0756; EC 3.6.1.23): PSAL_RS00410 (WP_119839145.1, 153 aa)
- ThyX, Thymidylate synthase, FAD-dependent (COG1351; EC 2.1.1.148): PSAL_RS00520 (WP_119839124.1, 301 aa)
- Tmk, Thymidylate kinase (COG0125; EC 2.7.4.9): PSAL_RS17135 (WP_119838118.1, 210 aa)
Not found in this genome: NrdD (COG1328), Dut2 (COG4508), ThyA (COG0207)
